Pyrimidine salvage in Defluviicoccus vanus Ben 114

Genome GCF_014672695.1 (Alphaproteobacteria); 3 of 11 orthologous groups present.

- SsnA, Cytosine deaminase (COG0402; EC 3.5.4.1): HQ394_RS03945 (WP_190262112.1, 400 aa)
- Udk, Uridine kinase (COG0572; EC 2.7.1.48): HQ394_RS18720 (WP_223292141.1, 315 aa)
- NrdA, Ribonucleotide reductase alpha subunit (COG0209; EC 1.17.4.1): HQ394_RS00295 (WP_190261525.1, 1231 aa), HQ394_RS15690 (WP_190261006.1, 779 aa)
Not found in this genome: Cdd (COG0295), Upp (COG0035), PyrR (COG2065), DeoA (COG0213), NrdB (COG0208), Tdk (COG1435), Udp (COG2820), URH1 (COG1957)
